Organism: Brassica oleracea
Source: MapMan bin assignment (PLAZA 5.0)

Genes assigned to this bin (11):
BolC1t05429H, BolC3t12701H, BolC3t14315H, BolC3t14460H, BolC3t16221H, BolC3t16617H, BolC5t34480H, BolC6t37291H, BolC7t43916H, BolC8t50453H, BolC9t56003H

MapMan bin: Protein homeostasis > ubiquitin-proteasome system > membrane-associated protein degradation > CDC48-NPL4-UFD1 chaperone complex > platform ATPase component CDC48
Identifier: 19.2.4.1.1
Parent bin: Protein homeostasis > ubiquitin-proteasome system > membrane-associated protein degradation > CDC48-NPL4-UFD1 chaperone complex
